Glutathione metabolism - Streptococcus pluranimalium
KEGG pathway splr00480
Organism: Streptococcus pluranimalium (Prokaryotes > Bacteria > Bacilli > Streptococcus)
Genes are placed on KEGG's reference pathway by orthology. The organism may not use every step.
Class: Metabolism > Metabolism of other amino acids

Reactions
- NADPH + Glutathione disulfide => NADP+ + Glutathione. 2 Glutathione + NADP+ <=> Glutathione disulfide + NADPH + H+ (R00115, EC 1.8.1.7). Catalysed by glutathione reductase (NADPH): C0J00_06020.
- Cys-Gly => Glycine + L-Cysteine. Cys-Gly + H2O <=> L-Cysteine + Glycine (R00899, EC 3.4.11.2). Catalysed by aminopeptidase N: C0J00_05315.
- R-S-Cysteinylglycine => S-Substituted L-cysteine + Glycine. R-S-Cysteinylglycine + H2O <=> S-Substituted L-cysteine + Glycine (R04951, EC 3.4.11.2). Catalysed by aminopeptidase N: C0J00_05315.
